EMBL GEMs Melghirimyces thermohalophilus DSM 45514: Cysteine Metabolism
Organism: Melghirimyces thermohalophilus DSM 45514
13 reactions and 15 genes.
The model file names no subsystems; reactions are grouped by the subsystem or pathway that their identifiers have in BiGG, VMH, KEGG or MetaCyc, so a group may be only a fragment of its pathway.

- Cys-Gly + H2O → L-Cysteine + Glycine in the cytosol. Alanyl aminopeptidase (cys-gly) (EC 3.4.13.18), encoded by WP_091565444.1 or WP_091567498.1 or WP_091568328.1.
- O-Acetyl-L-serine + Reduced thioredoxin + Thiosulfate ⇌ Acetate + L-Cysteine + H+ + Sulfite + Oxidized thioredoxin in the cytosol. Cysteine synthase  Thiosulfate (EC 2.5.1.47, 2.5.1.49, 4.2.99.8), encoded by WP_091572126.1.
- L-Cysteine + H2O → Hydrogen sulfide + Ammonium + Pyruvate in the cytosol. Cysteine Desulfhydrase (EC 4.4.1.8), encoded by WP_091566804.1.
- O-Acetyl-L-serine + Hydrogen sulfide → Acetate + L-Cysteine + H+ in the cytosol. Cysteine synthase (EC 2.5.1.65), encoded by WP_091565493.1 or WP_091571667.1.
- L-Cysteine → L-Alanine + Sulfur in the cytosol. Cysteine desulfurase, encoded by WP_091567498.1.
- 2-Oxoglutarate + L-Cysteine ⇌ L-Glutamate + Mercaptopyruvate in the cytosol. Cysteine transaminase (EC 2.6.1.3), encoded by WP_091570171.1.
- O-Acetyl-L-serine + Hydrogen sulfide → Acetate + L-Cysteine in the cytosol. Cysteine synthase (EC 2.5.1.47, 2.5.1.65), encoded by WP_091572126.1.
- ATP + GTP + H2O + Sulfate → Adenosine 5'-phosphosulfate + GDP + Phosphate + Diphosphate in the cytosol. Sulfate adenyltransferase (EC 2.7.7.4), encoded by WP_091571450.1.
- Adenosine 5'-phosphosulfate + ATP → ADP + H+ + 3'-Phosphoadenylyl sulfate in the cytosol. Adenylyl-sulfate kinase (EC 2.7.1.25), encoded by WP_091569851.1.
- 3'-Phosphoadenylyl sulfate + Reduced thioredoxin → 2 H+ + Adenosine 3',5'-bisphosphate + Sulfite + Oxidized thioredoxin in the cytosol. Phosphoadenylyl-sulfate reductase (thioredoxin) (EC 1.8.4.8), encoded by WP_091569844.1 or WP_091570051.1.
- H2O + Adenosine 3',5'-bisphosphate → AMP + Phosphate in the cytosol. 3',5'-bisphosphate nucleotidase (EC 3.1.3.7), no gene assigned.
- Acetyl-CoA + L-Serine ⇌ O-Acetyl-L-serine + CoA in the cytosol. Serine O-acetyltransferase (EC 2.3.1.30), encoded by WP_091571564.1 or WP_091571743.1.
- O-Acetyl-L-serine + Thiosulfate → Acetate + S-Sulfo-L-cysteine in the cytosol. O-acetyl-L-serine sulfhydrylase (EC 2.5.1.47), encoded by WP_091571669.1 or WP_091572126.1.

Genes: WP_091569851.1, WP_091572126.1, WP_091565444.1, WP_091567498.1, WP_091568328.1, WP_091566804.1, WP_091565493.1, WP_091571667.1, WP_091570171.1, WP_091569844.1, WP_091570051.1, WP_091571450.1, WP_091571564.1, WP_091571743.1, WP_091571669.1